Organism: Brachypodium stacei
Source: PlantRegMap
Method: promoter scan with the factor's binding motif, no further support

Genes with the motif in their promoter (214):
Brast01G018700, Brast01G025000, Brast01G035600, Brast01G039600, Brast01G049000, Brast01G065000, Brast01G068900, Brast01G090400, Brast01G093400, Brast01G098200, Brast01G120600, Brast01G131200, Brast01G152200, Brast01G175800, Brast01G204300, Brast01G209300, Brast01G214600, Brast01G233100, Brast01G243800, Brast01G268200, Brast01G269100, Brast01G287500, Brast01G307100, Brast01G326900, Brast01G352500,
Brast01G359700, Brast01G365900, Brast01G395200, Brast01G401500, Brast01G405800, Brast02G001200, Brast02G004700, Brast02G010800, Brast02G030600, Brast02G042000, Brast02G050000, Brast02G128800, Brast02G132100, Brast02G135800, Brast02G137500, Brast02G160600, Brast02G170300, Brast02G182900, Brast02G188500, Brast02G189400, Brast02G192700, Brast02G192800, Brast02G201100, Brast02G207300, Brast02G209800,
Brast02G210400, Brast02G253800, Brast02G260400, Brast02G272300, Brast02G288400, Brast02G308100, Brast02G310000, Brast02G319000, Brast02G326800, Brast02G331500, Brast02G332800, Brast02G334500, Brast02G335200, Brast02G342500, Brast02G352200, Brast02G352800, Brast02G354600, Brast02G378600, Brast03G043000, Brast03G045700, Brast03G096900, Brast03G103300, Brast03G110200, Brast03G114500, Brast03G146100,
Brast03G146600, Brast03G204700, Brast03G210600, Brast03G225600, Brast03G239900, Brast03G274500, Brast03G293500, Brast03G306800, Brast04G011900, Brast04G023800, Brast04G070400, Brast04G079400, Brast04G087500, Brast04G102100, Brast04G130400, Brast04G151700, Brast04G155300, Brast04G171900, Brast04G180000, Brast04G184800, Brast04G195300, Brast04G201500, Brast04G202800, Brast04G249100, Brast04G252800,
Brast04G253200, Brast04G285100, Brast04G287700, Brast04G292300, Brast04G301200, Brast04G327900, Brast04G340700, Brast04G341000, Brast05G015300, Brast05G022900, Brast05G034200, Brast05G041200, Brast05G054700, Brast05G058100, Brast05G066400, Brast05G101000, Brast05G101200, Brast05G117300, Brast05G118600, Brast05G162100, Brast05G166900, Brast05G183500, Brast05G205000, Brast05G206400, Brast05G219800,
Brast05G231200, Brast05G234300, Brast05G238200, Brast05G244700, Brast06G011000, Brast06G013000, Brast06G031500, Brast06G061800, Brast06G079600, Brast06G084000, Brast06G099100, Brast06G122900, Brast06G139800, Brast06G142600, Brast06G155800, Brast06G167000, Brast06G189800, Brast06G199800, Brast07G018400, Brast07G031400, Brast07G032300, Brast07G037500, Brast07G083200, Brast07G123000, Brast07G153700,
Brast07G155100, Brast07G176600, Brast07G178700, Brast07G215200, Brast07G240400, Brast08G055500, Brast08G057100, Brast08G059700, Brast08G081000, Brast08G092200, Brast08G121300, Brast08G148600, Brast08G148700, Brast08G151600, Brast08G154100, Brast08G161000, Brast08G170000, Brast08G195100, Brast08G215200, Brast08G225800, Brast08G227200, Brast08G231800, Brast08G235800, Brast08G246500, Brast09G000200,
Brast09G000700, Brast09G010900, Brast09G023200, Brast09G027800, Brast09G037700, Brast09G053400, Brast09G071400, Brast09G079300, Brast09G080700, Brast09G105100, Brast09G123000, Brast09G123200, Brast09G128100, Brast09G136700, Brast09G140800, Brast09G141000, Brast09G178200, Brast09G179700, Brast09G198700, Brast09G208100, Brast09G261300, Brast09G268100, Brast10G017500, Brast10G035800, Brast10G046600,
Brast10G071600, Brast10G077400, Brast10G079000, Brast10G081600, Brast10G099000, Brast10G108100, Brast10G109500, Brast10G143800, Brast10G148000, Brast10G155300, Brast10G166200, Brast10G166600, Brast10G183400, Brast10G184000

Regulon: Brast01G284200 targets
